Organism: Macaca mulatta

Receptors in cell-cell communication lists:
CD80: listed by ConnectomeDB2025; inferred from the human pair; PMID 17629517, 18585785, 20587542, 37036990
PDCD1: listed by ConnectomeDB2025; inferred from the human pair; PMID 18287011, 20587542, 29247197

Ligand: CD274